MapMan bin: RNA processing > pre-mRNA splicing > spliceosome assembly and disassembly > RNA helicase activities > RNA helicase (Prp16)
Species: Actinidia chinensis
Database: MapMan bin assignment (PLAZA 5.0)
Identifier: 16.2.7.1.6
Parent bin: RNA processing > pre-mRNA splicing > spliceosome assembly and disassembly > RNA helicase activities

Genes assigned to this bin (1):
- Actinidia30661
